Organism: Rattus norvegicus (translated from human by orthology)
Evidence: text mining, prediction, high-throughput screens or automatic expansion of pathway diagrams; not curated as such by hand

Text-mined or predicted regulation:
- Esr1 regulates transcription of [this gene product] [HTRIdb, PAZAR, DoRothEA confidence D; PMID 18414489]
- Runx1 regulates transcription of [this gene product] [PAZAR, DoRothEA confidence D; PMID 20019798]
- Transcription factors without a cited paper, each regulates transcription of [this gene product]: A0A0G2K331, A0A8I6AKC1, A6I0N3, Bach2, Batf, Bcl6, E2f5, Foxj2, Meis1, Q6MG87 [ReMap, DoRothEA confidence D]; A0A8I5ZMQ8, A6IHU9, Fos, Foxa1, Gata2, Gata3, Hnf4a, Mitf, Prdm14, Tal1, Tfap2c, Tp53 [PAZAR, DoRothEA confidence D]; Ets1 [ARACNe-GTEx, PAZAR, DoRothEA confidence D]; Spi1 [PAZAR, ReMap, DoRothEA confidence B]

Target: A0A0G2JTE1
Identifier: A0A0G2JTE1